Cell cycle organisation > mitosis and meiosis > meiotic recombination > DNA strand exchange > HOP2-MND1 presynaptic filament stabilization complex > component MND1
Ananas comosus, MapMan bin assignment (PLAZA 5.0)

Identifier: 13.3.5.4.5.1
Parent bin: Cell cycle organisation > mitosis and meiosis > meiotic recombination > DNA strand exchange > HOP2-MND1 presynaptic filament stabilization complex

Genes assigned to this bin (1):
- Aco017111
